Betaine biosynthesis via choline pathway in Ectopseudomonas oleovorans

Class: Amine and polyamine biosynthesis. Proteins placed by automatic annotation (unreviewed entries).

Sub-pathway: betaine from betaine aldehyde
Step 1 of 1: betaine-aldehyde dehydrogenase (EC 1.2.1.8); choline dehydrogenase (EC 1.1.99.1). Genes: betA (DBO86_16575, A0A2T5PK29)
  betaine aldehyde + NAD(+) + H2O = glycine betaine + NADH + 2 H(+) [RHEA:15305]
  choline + A = betaine aldehyde + AH2 [RHEA:17433]
Step 1 of 1: betaine-aldehyde dehydrogenase (EC 1.2.1.8). Genes: betB (DBO86_16570, A0A2T5PK09)
  betaine aldehyde + NAD(+) + H2O = glycine betaine + NADH + 2 H(+) [RHEA:15305]
  betaine aldehyde + NADP(+) + H2O = glycine betaine + NADPH + 2 H(+) [RHEA:30067]

Not placed at a step:
Other members. Genes: betI (DBO86_16565, A0A2T5PK08)
